# Protein translocation > chloroplast > inner envelope TIC translocation system > translocation channel (Tic110)

Organism: Populus trichocarpa
Source: MapMan bin assignment (PLAZA 5.0)

Genes assigned to this bin (2):
- LOC7464724 (protein TIC110, chloroplastic)
- LOC7498132 (protein TIC110, chloroplastic)

Identifier: 23.1.3.2
Parent bin: Protein translocation > chloroplast > inner envelope TIC translocation system
